Organism: Homo sapiens
Evidence: text mining, prediction, high-throughput screens or automatic expansion of pathway diagrams; not curated as such by hand

Text-mined or predicted regulation:
1. RUNX1 (Runt-related transcription factor 1) regulates transcription of [this gene product] [PAZAR, DoRothEA confidence D; PMID 20019798]
2. Transcription factors without a cited paper, each regulates transcription of [this gene product]: CEBPA, ETS1 [ARACNe-GTEx, PAZAR, DoRothEA confidence D]; CEBPB, ELF3, FOXO1, HNF1B, PAX6, POU4F2, TAL1, TERF2 [ReMap, DoRothEA confidence D]; CTCF, E2F1, ESR1, FOXA1, GATA3, HNF4A, STAT1, TFAP2C, TP53 [PAZAR, DoRothEA confidence D]; GATA2 [HOCOMOCO, PAZAR, DoRothEA confidence C]; OTX2 [HOCOMOCO, ReMap, DoRothEA confidence C]; TEAD1 [ARACNe-GTEx, JASPAR, ReMap, DoRothEA confidence B]

Target: ITGA1
Identifier: P56199
Protein name: Integrin alpha-1